Photosynthesis > photophosphorylation > photosystem II > LHC-II complex
Selaginella moellendorffii, MapMan bin assignment (PLAZA 5.0)

Identifier: 1.1.1.1
Parent bin: Photosynthesis > photophosphorylation > photosystem II
Child terms with annotated genes: Photosynthesis > photophosphorylation > photosystem II > LHC-II complex > component LHCb1/2/3 (3); Photosynthesis > photophosphorylation > photosystem II > LHC-II complex > component LHCb4 (1); Photosynthesis > photophosphorylation > photosystem II > LHC-II complex > component LHCb5 (1); Photosynthesis > photophosphorylation > photosystem II > LHC-II complex > component LHCb6 (1); Photosynthesis > photophosphorylation > photosystem II > LHC-II complex > component LHCq (1)

Photosynthesis > photophosphorylation > photosystem II > LHC-II complex > component LHCb1/2/3 (3):
- SMO169G0306
- SMO347G0580
- SMO367G1053

Photosynthesis > photophosphorylation > photosystem II > LHC-II complex > component LHCb4 (1):
SMO143G0187

Photosynthesis > photophosphorylation > photosystem II > LHC-II complex > component LHCb5 (1):
- SMO200G0024

Photosynthesis > photophosphorylation > photosystem II > LHC-II complex > component LHCb6 (1):
- SMO307G0015

Photosynthesis > photophosphorylation > photosystem II > LHC-II complex > component LHCq (1):
SMO174G0043
